Nucleotide metabolism > purines > GMP biosynthesis
Vanilla planifolia, MapMan bin assignment (PLAZA 5.0)

Identifier: 6.1.2
Parent bin: Nucleotide metabolism > purines
Child terms with annotated genes: Nucleotide metabolism > purines > GMP biosynthesis > AMP deaminase activities (4); Nucleotide metabolism > purines > GMP biosynthesis > IMP dehydrogenase (IMPDH) (1); Nucleotide metabolism > purines > GMP biosynthesis > GMP synthetase (GMPS) (1)

Nucleotide metabolism > purines > GMP biosynthesis > AMP deaminase activities (4):
HPP92_001051, HPP92_003703, HPP92_016297, HPP92_016316

Nucleotide metabolism > purines > GMP biosynthesis > IMP dehydrogenase (IMPDH) (1):
- HPP92_020646

Nucleotide metabolism > purines > GMP biosynthesis > GMP synthetase (GMPS) (1):
- HPP92_014989
